CTP biosynthesis via de novo pathway in Monoraphidium neglectum

Class: Pyrimidine metabolism. Proteins placed by automatic annotation (unreviewed entries).

Sub-pathway: UDP from UMP (UMPK route)
Step 1 of 1: UMP kinase (EC 2.7.4.22). Genes: MNEG_8232 (A0A0D2KWU9)
  UMP + ATP = UDP + ADP [RHEA:24400]
